Pinene, camphor and geraniol degradation - Rhodopirellula baltica
KEGG pathway rba00907
Organism: Rhodopirellula baltica (Prokaryotes > Bacteria > Planctomycetota > Rhodopirellula)
Projected from a reference pathway through KEGG orthologs, so not all of it need apply to this organism.
Class: Metabolism > Metabolism of terpenoids and polyketides

Reactions
  Geraniol => Geranial. Geraniol + NADP+ <=> Geranial + NADPH + H+ (R03581, EC 1.1.1.183). Catalysed by alcohol/geraniol dehydrogenase (NADP+): yjgB (RB11151).
  (2E)-5-Methylhexa-2,4-dienoyl-CoA => 3-Hydroxy-5-methylhex-4-enoyl-CoA. (2E)-5-Methylhexa-2,4-dienoyl-CoA + H2O <=> 3-Hydroxy-5-methylhex-4-enoyl-CoA (R08093, EC 4.2.1.17). Catalysed by 3-hydroxyacyl-CoA dehydrogenase / enoyl-CoA hydratase / 3-hydroxybutyryl-CoA epimerase / enoyl-CoA isomerase: faoA (RB1092).
  3-Hydroxy-5-methylhex-4-enoyl-CoA => 5-Methyl-3-oxo-4-hexenoyl-CoA. 3-Hydroxy-5-methylhex-4-enoyl-CoA + NAD+ <=> 5-Methyl-3-oxo-4-hexenoyl-CoA + NADH + H+ (R08094, EC 1.1.1.35). Catalysed by 3-hydroxyacyl-CoA dehydrogenase / enoyl-CoA hydratase / 3-hydroxybutyryl-CoA epimerase / enoyl-CoA isomerase: faoA.
  cis-2-Methyl-5-isopropylhexa-2,5-dienoyl-CoA => 3-Hydroxy-2,6-dimethyl-5-methylene-heptanoyl-CoA. cis-2-Methyl-5-isopropylhexa-2,5-dienoyl-CoA + H2O <=> 3-Hydroxy-2,6-dimethyl-5-methylene-heptanoyl-CoA (R06411, EC 4.2.1.17). Catalysed by 3-hydroxyacyl-CoA dehydrogenase / enoyl-CoA hydratase / 3-hydroxybutyryl-CoA epimerase / enoyl-CoA isomerase: faoA.
  trans-2-Methyl-5-isopropylhexa-2,5-dienoyl-CoA => 3-Hydroxy-2,6-dimethyl-5-methylene-heptanoyl-CoA. trans-2-Methyl-5-isopropylhexa-2,5-dienoyl-CoA + H2O <=> 3-Hydroxy-2,6-dimethyl-5-methylene-heptanoyl-CoA (R06412, EC 4.2.1.17). Catalysed by 3-hydroxyacyl-CoA dehydrogenase / enoyl-CoA hydratase / 3-hydroxybutyryl-CoA epimerase / enoyl-CoA isomerase: faoA.
  Nerol => cis-Citral. Nerol + NADP+ <=> cis-Citral + NADPH + H+ (R08083, EC 1.1.1.183). Catalysed by alcohol/geraniol dehydrogenase (NADP+): yjgB.
